Organism: Halopseudomonas oceani. Proteins placed by automatic annotation (unreviewed entries).

Sub-pathway: 7,8-dihydroneopterin triphosphate from GTP
Step 1 of 1: GTP cyclohydrolase I (EC 3.5.4.16). Genes: folE2 (C1949_15625, A0A2P4ES26), folE (C1949_13720, A0A2P4ETC1)
  GTP + H2O = 7,8-dihydroneopterin 3'-triphosphate + formate + H(+) [RHEA:17473]

Pathway: 7,8-dihydroneopterin triphosphate biosynthesis (cofactor biosynthesis) in Halopseudomonas oceani.
